One subsystem of 2763661.3 (emmamglass/ProbioticsAndWomensHealth), a genome-scale metabolic model of Bianquea renquensis: 21 reactions and 38 genes.
The model file names no subsystems; reactions are grouped by the subsystem or pathway that their identifiers have in BiGG, VMH, KEGG or MetaCyc, so a group may be only a fragment of its pathway.
The model names genes by KEGG entries, such as cthd:CDO33_10450. These are probably homologs, not this organism's own genes.

reaction | equation | compartment | EC | gene rule | PMID
Manninotriose Galactohydrolase | Manninotriose + H2O <=> Galactose + Melibiose | cytosol | 3.2.1.22 | cthd:CDO33_10450 or cce:Ccel_1002 or bpro:PMF13cell1_01199 or pswu:SY83_02135 or ega:AL523_16740 or vbc:C5Q97_15270 or mas:Mahau_1075 or taz:TREAZ_2287 or coh:EAV92_00055 | -
Galactosylglycerol Galactohydrolase | Galactosylglycerol + H2O <=> Glycerol + Galactose | cytosol | 3.2.1.22 | cthd:CDO33_10450 or cce:Ccel_1002 or bpro:PMF13cell1_01199 or pswu:SY83_02135 or ega:AL523_16740 or vbc:C5Q97_15270 or mas:Mahau_1075 or taz:TREAZ_2287 or coh:EAV92_00055 | -
Melibiitol Galactohydrolase | Melibiitol + H2O <=> Sorbitol + Galactose | cytosol | 3.2.1.22 | cthd:CDO33_10450 or cce:Ccel_1002 or bpro:PMF13cell1_01199 or pswu:SY83_02135 or ega:AL523_16740 or vbc:C5Q97_15270 or mas:Mahau_1075 or taz:TREAZ_2287 or coh:EAV92_00055 | -
Epimelibiose Galactohydrolase | Epimelibiose + H2O <=> D-Mannose + Galactose | cytosol | 3.2.1.22 | cthd:CDO33_10450 or cce:Ccel_1002 or bpro:PMF13cell1_01199 or pswu:SY83_02135 or ega:AL523_16740 or vbc:C5Q97_15270 or mas:Mahau_1075 or taz:TREAZ_2287 or coh:EAV92_00055 | -
3-O-Alpha-D-Galactosyl-1D-Myo-Inositol Galactohydrolase | Galactinol + H2O <=> L-Inositol + Galactose | cytosol | 3.2.1.22 | cthd:CDO33_10450 or cce:Ccel_1002 or bpro:PMF13cell1_01199 or pswu:SY83_02135 or ega:AL523_16740 or vbc:C5Q97_15270 or mas:Mahau_1075 or taz:TREAZ_2287 or coh:EAV92_00055 | -
ATP:D-galactose 1-phosphotransferase | ATP + Galactose <=> D-Galactose 1-phosphate + ADP + H+ | cytosol | 2.7.1.6 | bprs:CK3_32840 | -
UDPglucose:alpha-D-galactose-1-phosphate uridylyltransferase | UDP-glucose + D-Galactose 1-phosphate <=> UDP-galactose + Glucose-1-phosphate | cytosol | 2.7.7.12 | twi:Thewi_1901 | -
4-epimerase | UDP-glucose <=> UDP-galactose | cytosol | 5.1.3.2 | mtu:Rv0806c or nmk:CHR53_24005 or csr:Cspa_c54100 | -
UDP-D-galactopyranose furanomutase | UDP-galactose <=> UDP-D-galacto-1,4-furanose | cytosol | 5.4.99.9 | plen:EIM92_22805 | -
1-alpha-D-Galactosyl-myo-inositol:sucrose | Sucrose + Galactinol <=> L-Inositol + Melitose | cytosol | 2.4.1.82 | mas:Mahau_2006 | -
R06070 | Melitose + H2O <=> Sucrose + alpha-D-Galactose | cytosol | 3.2.1.-, 3.2.1.22 | cthd:CDO33_10450 or cce:Ccel_1002 or bpro:PMF13cell1_01199 or pswu:SY83_02135 or ega:AL523_16740 or vbc:C5Q97_15270 or mas:Mahau_1075 or taz:TREAZ_2287 or coh:EAV92_00055 | -
Sucrose Alpha-Glucohydrolase | H2O + Sucrose <=> D-Fructose + ALPHA-D-GLUCOSE | cytosol | 3.2.1.10, 3.2.1.20, 3.2.1.26 | pmuc:ING2E5A_0905 or pet:PEIBARAKI_4706 or gwc:GWCH70_0704 or bcac:CGC64_02485 or mas:Mahau_2677 or bfb:VU15_05805 | -
Melibiose Galactohydrolase | Melibiose + H2O <=> alpha-D-Galactose + ALPHA-D-GLUCOSE | cytosol | 3.2.1.22 | cthd:CDO33_10450 or cce:Ccel_1002 or bpro:PMF13cell1_01199 or pswu:SY83_02135 or ega:AL523_16740 or vbc:C5Q97_15270 or mas:Mahau_1075 or taz:TREAZ_2287 or coh:EAV92_00055 | -
R03634 | Stachyose + H2O <=> Melitose + alpha-D-Galactose | cytosol | 3.2.1.22 | cthd:CDO33_10450 or cce:Ccel_1002 or bpro:PMF13cell1_01199 or pswu:SY83_02135 or ega:AL523_16740 or vbc:C5Q97_15270 or mas:Mahau_1075 or taz:TREAZ_2287 or coh:EAV92_00055 | -
Lactose galactohydrolase | beta-Lactose + H2O <=> beta D-Galactose + ALPHA-D-GLUCOSE | cytosol | 3.2.1.108 | mro:MROS_0969 or cspu:CGC55_10415 or tsc:TSC_c19250 or clb:Clo1100_0159 or pswu:SY83_01535 or pjd:Pjdr2_4178 or bli:BL03780 or saca:FFV09_20810 or alus:STSP2_02529 or lrs:PX52LOC_03356 or fgi:OP10G_0307 | -
CTP:D-Tagatose 6-phosphate 1-phosphotransferase | D-Tagatose 6-phosphate + CTP <=> D-Tagatose 1,6-biphosphate + H+ + CDP | cytosol | 2.7.1.11 | cbar:PATL70BA_0705 | -
ITP:D-Tagatose 6-phosphate 1-phosphotransferase | ITP + D-Tagatose 6-phosphate <=> H+ + IDP + D-Tagatose 1,6-biphosphate | cytosol | 2.7.1.11 | cbar:PATL70BA_0705 | -
UTP:D-Tagatose 6-phosphate 1-phosphotransferase | UTP + D-Tagatose 6-phosphate <=> UDP + H+ + D-Tagatose 1,6-biphosphate | cytosol | 2.7.1.11 | cbar:PATL70BA_0705 | -
ATP:D-tagatose-6-phosphate 1-phosphotransferase | ATP + D-Tagatose 6-phosphate <=> ADP + H+ + D-Tagatose 1,6-biphosphate | cytosol | 2.7.1.11, 2.7.1.144, 2.7.1.56 | cbar:PATL70BA_0705 or cbol:CGC65_12745 or cmiu:B1H56_02545 | -
D-Galactonate hydro-lyase | D-Galactonate => 2-Dehydro-3-deoxy-D-galactonate + H2O | cytosol | 4.2.1.6 | pprt:ET464_05675 | -
ATP:2-dehydro-3-deoxy-galactonokinase | 2-Dehydro-3-deoxy-D-galactonate + ATP <=> ADP + H+ + 2-Dehydro-3-deoxy-D-galactonate 6-phosphate | cytosol | 2.7.1.178, 2.7.1.58 | gfe:Gferi_22845 | -

Subsystem: Galactose metabolism